L-proline biosynthesis in Oceanidesulfovibrio indonesiensis

Class: Amino-acid biosynthesis. Proteins placed by automatic annotation (unreviewed entries).

Sub-pathway: L-glutamate 5-semialdehyde from L-glutamate
Step 1 of 2: glutamate 5-kinase (EC 2.7.2.11). Genes: proB (DPQ33_04755, A0A7M3MH23)
  L-glutamate + ATP = L-glutamyl 5-phosphate + ADP [RHEA:14877]
Step 2 of 2: glutamate-5-semialdehyde dehydrogenase (EC 1.2.1.41). Genes: proA (DPQ33_08885, A0A7M3MEP7)
  L-glutamate 5-semialdehyde + phosphate + NADP(+) = L-glutamyl 5-phosphate + NADPH + H(+) [RHEA:19541]

Sub-pathway: L-proline from L-glutamate 5-semialdehyde
Step 1 of 1: pyrroline-5-carboxylate reductase (EC 1.5.1.2). Genes: proC (DPQ33_09205, A0A7M3MEM8)
  L-proline + NAD(+) = (S)-1-pyrroline-5-carboxylate + NADH + 2 H(+) [RHEA:14105]
  L-proline + NADP(+) = (S)-1-pyrroline-5-carboxylate + NADPH + 2 H(+) [RHEA:14109]
